Organism: Zea mays CML228
Source: MaizeGDB_E2P2_CML228 E2P2 pathway table (computationally predicted pathway/genome database)

Reactions in order:
1. L-methionine => methanethiol + (Z)-2-aminobutenoate + H+
   no enzyme is linked to this step in the database
2. (Z)-2-aminobutenoate => 2-iminobutanoate (spontaneous)
3. 2-iminobutanoate + H2O => 2-oxobutanoate + ammonium (EC 3.5.99.10; spontaneous)
   enzyme: 2-iminobutanoate/2-iminopropanoate deaminase, encoded by Zm00022ab328680

Genes (1): Zm00022ab328680

This is the pathway L-methionine degradation II

Identifier: PWY-701
Pathway class: L-methionine Degradation
Linked pathways: 2-oxobutanoate -> 2-oxobutanoate degradation I
Evidence in the reference record: computational

Summary (from the reference record of this pathway):
Methionine can be catabolized by three
